Cytoskeleton organisation > actin and tubulin folding > CCT chaperonin folding complex > subunit beta (CCT2)
Arabidopsis thaliana, MapMan bin assignment (MapMan store resource 532)

Identifier: 20.3.1.2
Parent bin: Cytoskeleton organisation > actin and tubulin folding > CCT chaperonin folding complex

Genes assigned to this bin (1):
- AT5G20890 (TCP-1/cpn60 chaperonin family protein)
